Organism: Metabacillus sediminilitoris DSL-17, genome GCF_009720625.1 (Bacilli); 23 of 26 orthologous groups of one pathway present.

- AlaS, Alanyl-tRNA synthetase (COG0013; EC 6.1.1.7): GMB29_RS13720 (WP_136354451.1, 392 aa), GMB29_RS20135 (WP_136351886.1, 879 aa)
  tRNA(Ala) + L-alanine + ATP = L-alanyl-tRNA(Ala) + AMP + diphosphate
- AsnS, Aspartyl/asparaginyl-tRNA synthetase (COG0017; EC 6.1.1.22): GMB29_RS16390 (WP_136351051.1, 430 aa)
  tRNA(Asn) + L-asparagine + ATP = L-asparaginyl-tRNA(Asn) + AMP + diphosphate + H(+)
- ArgS, Arginyl-tRNA synthetase (COG0018; EC 6.1.1.19): GMB29_RS25795 (WP_136357217.1, 556 aa)
  tRNA(Arg) + L-arginine + ATP = L-arginyl-tRNA(Arg) + AMP + diphosphate
- AspS, Aspartyl-tRNA synthetase (COG0173; EC 6.1.1.12): GMB29_RS20210 (WP_136351898.1, 588 aa)
  tRNA(Asp) + L-aspartate + ATP = L-aspartyl-tRNA(Asp) + AMP + diphosphate
- CysS, Cysteinyl-tRNA synthetase (COG0215; EC 6.1.1.16): GMB29_RS00620 (WP_136357959.1, 467 aa)
  tRNA(Cys) + L-cysteine + ATP = L-cysteinyl-tRNA(Cys) + AMP + diphosphate
- GatA, Asp-tRNAAsn/Glu-tRNAGln amidotransferase A subunit or related amidase (COG0154; EC 6.3.5.7): GMB29_RS01880 (WP_136355738.1, 485 aa), GMB29_RS09120 (WP_136351541.1, 391 aa)
  L-glutamyl-tRNA(Gln) + L-glutamine + ATP + H2O = L-glutaminyl-tRNA(Gln) + L-glutamate + ADP + phosphate + H(+)
- GatB, Asp-tRNAAsn/Glu-tRNAGln amidotransferase B subunit (COG0064): GMB29_RS01885 (WP_136355740.1, 476 aa)
- GatC, Asp-tRNAAsn/Glu-tRNAGln amidotransferase C subunit (COG0721): GMB29_RS01875 (WP_136355736.1, 96 aa)
- GlyS, Glycyl-tRNA synthetase beta subunit (COG0751; EC 6.1.1.14): GMB29_RS19835 (WP_136353270.1, 684 aa)
  tRNA(Gly) + glycine + ATP = glycyl-tRNA(Gly) + AMP + diphosphate
- GlyQ, Glycyl-tRNA synthetase alpha subunit (COG0752; EC 6.1.1.14): GMB29_RS19840 (WP_136353273.1, 296 aa)
  tRNA(Gly) + glycine + ATP = glycyl-tRNA(Gly) + AMP + diphosphate
- HisS, Histidyl-tRNA synthetase (COG0124; EC 6.1.1.21): GMB29_RS20215 (WP_136351899.1, 423 aa)
  tRNA(His) + L-histidine + ATP = L-histidyl-tRNA(His) + AMP + diphosphate + H(+)
- IleS, Isoleucyl-tRNA synthetase (COG0060; EC 6.1.1.5): GMB29_RS17805 (WP_136351310.1, 923 aa)
  tRNA(Ile) + L-isoleucine + ATP = L-isoleucyl-tRNA(Ile) + AMP + diphosphate
- LeuS, Leucyl-tRNA synthetase (COG0495; EC 6.1.1.4): GMB29_RS21310 (WP_136352099.1, 804 aa)
  tRNA(Leu) + L-leucine + ATP = L-leucyl-tRNA(Leu) + AMP + diphosphate
- LysU, Lysyl-tRNA synthetase (class II) (COG1190; EC 6.1.1.6): GMB29_RS00480 (WP_136358246.1, 499 aa)
  tRNA(Lys) + L-lysine + ATP = L-lysyl-tRNA(Lys) + AMP + diphosphate
- MetG, Methionyl-tRNA synthetase (COG0143; EC 6.1.1.10): GMB29_RS00250 (WP_136358167.1, 660 aa)
  tRNA(Met) + L-methionine + ATP = L-methionyl-tRNA(Met) + AMP + diphosphate
- PheS, Phenylalanyl-tRNA synthetase alpha subunit (COG0016; EC 6.1.1.20): GMB29_RS20710 (WP_136351988.1, 344 aa)
  tRNA(Phe) + L-phenylalanine + ATP = L-phenylalanyl-tRNA(Phe) + AMP + diphosphate + H(+)
- PheT, Phenylalanyl-tRNA synthetase beta subunit (COG0072; EC 6.1.1.20): GMB29_RS20705 (WP_136351987.1, 804 aa)
  tRNA(Phe) + L-phenylalanine + ATP = L-phenylalanyl-tRNA(Phe) + AMP + diphosphate + H(+)
- ProS, Prolyl-tRNA synthetase (COG0442; EC 6.1.1.15): GMB29_RS17235 (WP_136351210.1, 567 aa)
  tRNA(Pro) + L-proline + ATP = L-prolyl-tRNA(Pro) + AMP + diphosphate
- SerS, Seryl-tRNA synthetase (COG0172; EC 6.1.1.11): GMB29_RS00100 (WP_136359140.1, 425 aa)
  (1) tRNA(Ser) + L-serine + ATP = L-seryl-tRNA(Ser) + AMP + diphosphate + H(+). (2) tRNA(Sec) + L-serine + ATP = L-seryl-tRNA(Sec) + AMP + diphosphate + H(+)
- TrpS, Tryptophanyl-tRNA synthetase (COG0180; EC 6.1.1.2): GMB29_RS04880 (WP_136355199.1, 329 aa)
  tRNA(Trp) + L-tryptophan + ATP = L-tryptophyl-tRNA(Trp) + AMP + diphosphate + H(+)
- TyrS, Tyrosyl-tRNA synthetase (COG0162; EC 6.1.1.1): GMB29_RS09000 (WP_136351575.1, 415 aa), GMB29_RS21080 (WP_136352056.1, 419 aa)
  tRNA(Tyr) + L-tyrosine + ATP = L-tyrosyl-tRNA(Tyr) + AMP + diphosphate + H(+)
- ThrS, Threonyl-tRNA synthetase (COG0441; EC 6.1.1.3): GMB29_RS20765 (WP_136351996.1, 645 aa)
  tRNA(Thr) + L-threonine + ATP = L-threonyl-tRNA(Thr) + AMP + diphosphate + H(+)
- ValS, Valyl-tRNA synthetase (COG0525; EC 6.1.1.9): GMB29_RS20455 (WP_136351942.1, 883 aa)
  tRNA(Val) + L-valine + ATP = L-valyl-tRNA(Val) + AMP + diphosphate
Not found in this genome: GRS1 (COG0423), LysS (COG1384), SepRS (COG2024)

Pathway or system: Aminoacyl-tRNA synthetases.
